C5-Branched dibasic acid metabolism - Thermoproteus tenax
KEGG pathway ttn00660
Organism: Thermoproteus tenax (Prokaryotes > Archaea > Thermoproteota > Thermoproteus)
Derived from the reference map by orthology, which does not show that the pathway is active here.
Class: Metabolism > Carbohydrate metabolism

## Isoleucine biosynthesis, pyruvate => 2-oxobutanoate (module M00535, partly present)
1. Pyruvate => (R)-2-Methylmalate. Reaction R07399. No gene is listed for this step.
2. (R)-2-Methylmalate <=> 2-Methylmaleate. (R)-2-Methylmalate <=> 2-Methylmaleate + H2O (R03896, EC 4.2.1.35). Catalysed by 3-isopropylmalate/(R)-2-methylmalate dehydratase large subunit: leuC (TTX_0136); 3-isopropylmalate/(R)-2-methylmalate dehydratase small subunit: leuD (TTX_0129).
3. 2-Methylmaleate <=> D-erythro-3-Methylmalate. 2-Methylmaleate + H2O <=> D-erythro-3-Methylmalate (R03898, EC 4.2.1.35). Catalysed by 3-isopropylmalate/(R)-2-methylmalate dehydratase large subunit: leuC; 3-isopropylmalate/(R)-2-methylmalate dehydratase small subunit: leuD.
4. D-erythro-3-Methylmalate <=> 2-Oxobutanoate. 2-Oxobutanoate + CO2 + NADH + H+ <=> D-erythro-3-Methylmalate + NAD+ (R00994, EC 1.1.1.85). Catalysed by 3-isopropylmalate dehydrogenase: leuB (TTX_0126).

## Further reactions
* Pyruvate => (S)-2-Acetolactate. (S)-2-Acetolactate + CO2 <=> 2 Pyruvate (R00226, EC 2.2.1.6). Catalysed by acetolactate synthase I/II/III large subunit: ilvB (TTX_0130); acetolactate synthase II small subunit: ilvN (TTX_0131).
* Itaconate <=> Itaconyl-CoA. ATP + Itaconate + CoA <=> ADP + Orthophosphate + Itaconyl-CoA (R02404, EC 6.2.1.5). Catalysed by succinyl-CoA synthetase alpha subunit: sucD (TTX_0922); succinyl-CoA synthetase beta subunit: sucC (TTX_0921).
